Pyridoxal phosphate biosynthesis in Thermobacillus composti KWC4

Genome GCF_000227705.2 (Bacilli); 3 of 8 orthologous groups present.

- dxs, Deoxyxylulose-5-phosphate synthase (COG1154; EC 2.2.1.7): THECO_RS09580 (WP_015254836.1, 633 aa)
  D-glyceraldehyde 3-phosphate + pyruvate + H(+) = 1-deoxy-D-xylulose 5-phosphate + CO2
- SNZ1, Pyridoxal 5'-phosphate synthase subunit PdxS (COG0214; EC 4.3.3.6): THECO_RS17765 (WP_015256396.1, 293 aa)
  aldehydo-D-ribose 5-phosphate + D-glyceraldehyde 3-phosphate + L-glutamine = pyridoxal 5'-phosphate + L-glutamate + phosphate + 3 H2O + H(+)
- SNZ2, Pyridoxal 5'-phosphate synthase subunit PdxT (glutamine amidotransferase) (COG0311; EC 4.3.3.6): THECO_RS17760 (WP_041854636.1, 200 aa)
  aldehydo-D-ribose 5-phosphate + D-glyceraldehyde 3-phosphate + L-glutamine = pyridoxal 5'-phosphate + L-glutamate + phosphate + 3 H2O + H(+)
Not found in this genome: PdxB (COG1052), pdxA (COG1995), pdxJ (COG0854), pdxK (COG2240), pdxH (COG0259)
